Gluconeogenesis in Bradyrhizobium nanningense

Class: Carbohydrate biosynthesis. Proteins placed by automatic annotation (unreviewed entries).

Member: pyruvate, water dikinase (EC 2.7.9.2). Genes: XH99_02250 (A0A4Q0SK64)
  pyruvate + ATP + H2O = phosphoenolpyruvate + AMP + phosphate + 2 H(+) [RHEA:11364]
Member: triose-phosphate isomerase (EC 5.3.1.1). Genes: tpiA (XH99_18440, A0A4Q0S3V0)
  D-glyceraldehyde 3-phosphate = dihydroxyacetone phosphate [RHEA:18585]
Member: phosphoenolpyruvate carboxykinase (ATP) (EC 4.1.1.49). Genes: pckA (XH99_23560, A0A4Q0RZ19)
  oxaloacetate + ATP = phosphoenolpyruvate + ADP + CO2 [RHEA:18617]
